RNA biosynthesis > RNA polymerase II-dependent transcription > transcription co-activation > MEDIATOR complex > regulatory kinase module > component MED13
Lotus japonicus, MapMan bin assignment (MapMan store resource 543)

Identifier: 15.3.4.4.4.2
Parent bin: RNA biosynthesis > RNA polymerase II-dependent transcription > transcription co-activation > MEDIATOR complex > regulatory kinase module

Genes assigned to this bin (1):
- lotjagi6g1v0031200
